Organism: Physcomitrium patens
Source: MapMan bin assignment (PLAZA 5.0)

Genes assigned to this bin (3):
- LOC112289622 (elongation factor G, chloroplastic)
- LOC112274939 (elongation factor G-1, mitochondrial)
- LOC112272728 (elongation factor G-1, mitochondrial)

MapMan bin: Protein biosynthesis > organelle machinery > translation elongation > elongation factor (EF-G)
Identifier: 17.7.4.3
Parent bin: Protein biosynthesis > organelle machinery > translation elongation
